One subsystem of AGORA2 Lactobacillus animalis ERR2221327, a genome-scale metabolic model of Lactobacillus animalis ERR2221327, version 2.01: 7 reactions and 3 genes.
Reactions are grouped by the subsystem they have in other AGORA2 strains.

1. malic enzyme (NAD), EC 1.1.1.38
   L-malate + NAD+ -> CO2 + NADH + Pyruvate  (cytoplasm)
   Genes: ERR2221327.contigs.RAST.CDS.1042
   MetaNetX MNXR3470

2. phosphoenolpyruvate carboxykinase, EC 4.1.1.49
   ATP + Oxaloacetate <-> ADP + CO2 + Phosphoenolpyruvate  (cytoplasm)
   Genes: ERR2221327.contigs.RAST.CDS.182
   MetaNetX MNXR4383

3. fumarate reductase, EC 1.3.99.1
   Fumarate + Menaquinol 8 -> Menaquinone 8 + Succinate  (cytoplasm)
   Genes: unknown genes and ERR2221327.contigs.RAST.CDS.697 and unknown genes
   MetaNetX MNXR26704

4. succinate dehydrogenase, EC 1.3.5.2
   FAD + Succinate <-> FADH2 + Fumarate  (cytoplasm)
   Genes: ERR2221327.contigs.RAST.CDS.697
   MetaNetX MNXR82874

5. fumarate reductase, EC 1.3.99.1
   2-Demethylmenaquinol 8 + Fumarate -> 2-Demethylmenaquinone 8 + Succinate  (cytoplasm)
   Genes: unknown genes and ERR2221327.contigs.RAST.CDS.697 and unknown genes
   MetaNetX MNXR69006

6. succinate dehydrogenase (irreversible), EC 1.3.5.2
   Ubiquinone-8 + Succinate -> Fumarate + Ubiquinol-8  (cytoplasm)
   Genes: unknown genes and ERR2221327.contigs.RAST.CDS.697 and unknown genes
   MetaNetX MNXR69008

7. fumarate reductase, EC 1.3.99.1
   Fumarate + Ubiquinol-8 -> Ubiquinone-8 + Succinate  (cytoplasm)

Genes: ERR2221327.contigs.RAST.CDS.697, ERR2221327.contigs.RAST.CDS.1042, ERR2221327.contigs.RAST.CDS.182

Subsystem: Citric acid cycle